# Protein homeostasis > proteolysis > metallopeptidase activities > carboxypeptidase activities > M14-class carboxypeptidase

Organism: Chenopodium quinoa
Source: MapMan bin assignment (MapMan store resource 546)

Genes assigned to this bin (1):
- aur62036871-ra

Identifier: 19.4.5.7.1
Parent bin: Protein homeostasis > proteolysis > metallopeptidase activities > carboxypeptidase activities
